Sobic.009G036500 targets
Sorghum bicolor, PlantRegMap

Method: promoter motif matches that lie in conserved elements or pass the FunTFBS conservation filter

Targets with a functional binding site (FunTFBS) (51):
Sobic.001G056300, Sobic.001G163800, Sobic.001G261424, Sobic.001G376700, Sobic.001G495132, Sobic.001G538932, Sobic.001G543300, Sobic.002G051100, Sobic.002G118000, Sobic.002G175400, Sobic.002G390600, Sobic.003G075901, Sobic.003G183700, Sobic.003G226700, Sobic.003G263300, Sobic.003G301200, Sobic.003G306100, Sobic.003G307900, Sobic.003G314700, Sobic.003G338700, Sobic.003G348300, Sobic.003G359350, Sobic.003G371250, Sobic.003G430000, Sobic.004G007600,
Sobic.004G012100, Sobic.004G017950, Sobic.004G141200, Sobic.004G181600, Sobic.004G181700, Sobic.004G233400, Sobic.004G275400, Sobic.005G060766, Sobic.005G175100, Sobic.006G037300, Sobic.006G084500, Sobic.006G261200, Sobic.007G017700, Sobic.007G145000, Sobic.007G190100, Sobic.008G055800, Sobic.008G096700, Sobic.008G114200, Sobic.009G175600, Sobic.009G186600, Sobic.009G218700, Sobic.010G053700, Sobic.010G082100, Sobic.010G093300, Sobic.010G115700,
Sobic.K041900

Targets with a motif in a conserved element (303):
Sobic.004G240800, Sobic.001G405500, Sobic.009G198900, Sobic.002G346250, Sobic.004G061100, Sobic.006G187200, Sobic.001G532300, Sobic.004G243500, Sobic.004G117900, Sobic.003G365900, Sobic.001G425800, Sobic.010G118600, Sobic.007G047300, Sobic.002G254600, Sobic.007G181400, Sobic.001G499600, Sobic.003G239900, Sobic.004G203900, Sobic.007G023400, Sobic.005G111000, Sobic.002G186900, Sobic.003G278300, Sobic.003G079400, Sobic.009G149400, Sobic.002G315200,
Sobic.010G021800, Sobic.002G334900, Sobic.001G394250, Sobic.007G222700, Sobic.002G001700, Sobic.009G134600, Sobic.001G337600, Sobic.002G270000, Sobic.008G110200, Sobic.006G190600, Sobic.008G133700, Sobic.006G253300, Sobic.007G011700, Sobic.003G212100, Sobic.001G116100, Sobic.001G345366, Sobic.001G260701, Sobic.002G279700, Sobic.008G055700, Sobic.004G256600, Sobic.001G116400, Sobic.001G099100, Sobic.009G046000, Sobic.001G026800, Sobic.004G132900,
Sobic.006G255500, Sobic.006G190700, Sobic.003G188000, Sobic.009G181800, Sobic.010G057250, Sobic.001G025400, Sobic.002G395600, Sobic.006G217800, Sobic.004G272100, Sobic.001G463400, Sobic.010G256100, Sobic.003G390800, Sobic.001G214800, Sobic.010G067600, Sobic.003G428600, Sobic.006G136800, Sobic.003G117100, Sobic.003G284900, Sobic.001G506750, Sobic.003G343900, Sobic.001G154400, Sobic.002G009600, Sobic.003G191700, Sobic.003G326800, Sobic.003G058300,
Sobic.009G023501, Sobic.003G419700, Sobic.003G296100, Sobic.002G247100, Sobic.003G113500, Sobic.004G231400, Sobic.001G281400, Sobic.002G374600, Sobic.010G221032, Sobic.002G422500, Sobic.004G036500, Sobic.003G398200, Sobic.001G345333, Sobic.009G141300, Sobic.003G056100, Sobic.007G026800, Sobic.001G000700, Sobic.001G539400, Sobic.006G008400, Sobic.004G265400, Sobic.009G230500, Sobic.002G121050, Sobic.003G327800, Sobic.002G348800, Sobic.009G095800,
Sobic.006G235300, Sobic.007G209500, Sobic.007G201500, Sobic.001G088300, Sobic.003G302200, Sobic.003G276100, Sobic.005G132600, Sobic.001G081100, Sobic.001G383400, Sobic.002G115500, Sobic.001G021500, Sobic.002G181200, Sobic.006G062800, Sobic.001G308200, Sobic.007G051200, Sobic.002G400400, Sobic.003G113800, Sobic.009G029800, Sobic.008G130900, Sobic.001G199300, Sobic.008G079200, Sobic.001G270301, Sobic.003G384200, Sobic.006G233700, Sobic.001G314000,
Sobic.001G401900, Sobic.006G196700, Sobic.003G325400, Sobic.001G522300, Sobic.004G301400, Sobic.006G066600, Sobic.001G017900, Sobic.004G159100, Sobic.001G043500, Sobic.001G344500, Sobic.010G018500, Sobic.002G252000, Sobic.001G337400, Sobic.006G139900, Sobic.007G088000, Sobic.004G234500, Sobic.006G154500, Sobic.007G062900, Sobic.008G030000, Sobic.010G214500, Sobic.010G133932, Sobic.003G183800, Sobic.001G284100, Sobic.001G080600, Sobic.005G062000,
Sobic.004G253500, Sobic.002G143200, Sobic.009G141000, Sobic.004G220400, Sobic.007G013300, Sobic.006G231400, Sobic.003G107700, Sobic.001G286700, Sobic.003G101000, Sobic.003G269600, Sobic.006G121100, Sobic.001G139300, Sobic.005G047300, Sobic.001G130200, Sobic.009G162300, Sobic.003G366300, Sobic.001G144700, Sobic.003G375500, Sobic.007G219601, Sobic.008G123400, Sobic.009G033600, Sobic.006G099300, Sobic.004G220300, Sobic.007G148800, Sobic.002G288200,
Sobic.002G052600, Sobic.006G253700, Sobic.004G262200, Sobic.003G158100, Sobic.009G097500, Sobic.001G460300, Sobic.001G434450, Sobic.005G210000, Sobic.008G047700, Sobic.002G188200, Sobic.004G275900, Sobic.001G439500, Sobic.010G169700, Sobic.004G264600, Sobic.004G233200, Sobic.005G112800, Sobic.010G052200, Sobic.008G046900, Sobic.002G368300, Sobic.001G130500, Sobic.001G076300, Sobic.001G080000, Sobic.001G285200, Sobic.004G106700, Sobic.004G228400,
Sobic.001G093900, Sobic.001G278100, Sobic.001G170700, Sobic.006G066200, Sobic.006G169900, Sobic.001G093000, Sobic.006G235600, Sobic.010G165300, Sobic.002G190700, Sobic.004G298200, Sobic.001G250200, Sobic.006G112000, Sobic.006G126700, Sobic.003G043600, Sobic.003G047100, Sobic.001G259700, Sobic.006G245400, Sobic.001G233400, Sobic.006G100000, Sobic.009G117100, Sobic.001G465100, Sobic.010G054600, Sobic.004G258700, Sobic.002G288000, Sobic.002G302800,
Sobic.003G159000, Sobic.010G060600, Sobic.003G285500, Sobic.004G286400, Sobic.001G063500, Sobic.006G045000, Sobic.004G080600, Sobic.003G208200, Sobic.003G153300, Sobic.004G251300, Sobic.003G153800, Sobic.008G131000, Sobic.002G035200, Sobic.003G052400, Sobic.002G122000, Sobic.003G036300, Sobic.002G158600, Sobic.004G220000, Sobic.006G256100, Sobic.004G041900, Sobic.003G071700, Sobic.010G220966, Sobic.009G140800, Sobic.001G316500, Sobic.006G255100,
Sobic.002G221800, Sobic.009G203800, Sobic.001G429000, Sobic.004G184200, Sobic.002G396400, Sobic.008G008100, Sobic.001G122000, Sobic.003G262500, Sobic.001G463650, Sobic.010G134900, Sobic.004G123000, Sobic.006G126300, Sobic.002G220200, Sobic.008G061000, Sobic.002G279800, Sobic.002G214200, Sobic.006G143100, Sobic.001G173500, Sobic.007G178000, Sobic.001G313100, Sobic.008G030700, Sobic.007G075100, Sobic.006G194600, Sobic.003G058500, Sobic.001G539500,
Sobic.007G026900, Sobic.004G176000, Sobic.006G160200, Sobic.004G164600, Sobic.008G000300, Sobic.001G430800, Sobic.006G148900, Sobic.010G264700, Sobic.009G224600, Sobic.004G224500, Sobic.002G288300, Sobic.001G454500, Sobic.009G162700, Sobic.003G041200, Sobic.004G316600, Sobic.001G391200, Sobic.005G225901, Sobic.009G161200, Sobic.003G387700, Sobic.008G178800, Sobic.002G346200, Sobic.009G214300, Sobic.006G082100, Sobic.005G062100, Sobic.001G266400,
Sobic.002G359700, Sobic.009G127300, Sobic.004G252600
